A KEGG organism pathway
Organism: Clostridium scatologenes (Prokaryotes > Bacteria > Clostridia > Clostridium)
Derived from the reference map by orthology, which does not show that the pathway is active here.

[Reaction sequence 1]
(1) L-Glutamine => Carbamoyl phosphate. 2 ATP + L-Glutamine + HCO3- + H2O <=> 2 ADP + Orthophosphate + L-Glutamate + Carbamoyl phosphate (R00575, EC 6.3.5.5). Catalysed by carbamoyl-phosphate synthase large subunit: CSCA_0863, CSCA_4639; carbamoyl-phosphate synthase small subunit: CSCA_0862, CSCA_4638.
(2) Carbamoyl phosphate => N-Carbamoyl-L-aspartate. Carbamoyl phosphate + L-Aspartate <=> Orthophosphate + N-Carbamoyl-L-aspartate (R01397, EC 2.1.3.2). Catalysed by aspartate carbamoyltransferase catalytic subunit: CSCA_4631; aspartate carbamoyltransferase regulatory subunit: CSCA_4632.
(3) N-Carbamoyl-L-aspartate <=> (S)-Dihydroorotate. (S)-Dihydroorotate + H2O <=> N-Carbamoyl-L-aspartate (R01993, EC 3.5.2.3). Catalysed by dihydroorotase: CSCA_4633, CSCA_4888.
(4) (S)-Dihydroorotate <=> Orotate. (S)-Dihydroorotate + NAD+ <=> Orotate + H+ + NADH (R01869, EC 1.3.1.14). Catalysed by dihydroorotate dehydrogenase electron transfer subunit: CSCA_4635, CSCA_4695; dihydroorotate dehydrogenase (NAD+) catalytic subunit: CSCA_4636.
(5) Orotate + 5-Phospho-alpha-D-ribose 1-diphosphate <=> Orotidine 5'-phosphate. Orotidine 5'-phosphate + Diphosphate <=> Orotate + 5-Phospho-alpha-D-ribose 1-diphosphate (R01870, EC 2.4.2.10). Catalysed by orotate phosphoribosyltransferase: CSCA_4637.
(6) Orotidine 5'-phosphate => UMP. Orotidine 5'-phosphate <=> UMP + CO2 (R00965, EC 4.1.1.23). Catalysed by orotidine-5'-phosphate decarboxylase: CSCA_4634.

[Reaction sequence 2]
(1) Uracil <=> 5,6-Dihydrouracil. 5,6-Dihydrouracil + NAD+ <=> Uracil + NADH + H+ (R00977, EC 1.3.1.1). Catalysed by dihydropyrimidine dehydrogenase (NAD+) subunit PreA: CSCA_2139, CSCA_2457.
(2) 5,6-Dihydrouracil <=> 3-Ureidopropionate. 5,6-Dihydrouracil + H2O <=> 3-Ureidopropionate (R02269, EC 3.5.2.2). Catalysed by dihydropyrimidinase: CSCA_0238, CSCA_2141.
(3) 3-Ureidopropionate => beta-Alanine. 3-Ureidopropionate + H2O <=> beta-Alanine + CO2 + Ammonia (R00905, EC 3.5.1.6). Catalysed by beta-ureidopropionase / N-carbamoyl-L-amino-acid hydrolase: CSCA_2143.
(4) New starting compound: Thymine <=> (R)-5,6-Dihydrothymine. (R)-5,6-Dihydrothymine + NAD+ <=> Thymine + NADH + H+ (R11026, EC 1.3.1.1). Catalysed by dihydropyrimidine dehydrogenase (NAD+) subunit PreA: CSCA_2139, CSCA_2457.
(5) (R)-5,6-Dihydrothymine <=> (R)-3-Ureidoisobutyrate. (R)-5,6-Dihydrothymine + H2O <=> (R)-3-Ureidoisobutyrate (R03055, EC 3.5.2.2). Catalysed by dihydropyrimidinase: CSCA_0238, CSCA_2141.
(6) (R)-3-Ureidoisobutyrate => (R)-3-Amino-2-methylpropanoate. (R)-3-Ureidoisobutyrate + H2O <=> (R)-3-Amino-2-methylpropanoate + CO2 + Ammonia (R04666, EC 3.5.1.6). Catalysed by beta-ureidopropionase / N-carbamoyl-L-amino-acid hydrolase: CSCA_2143.

[Reaction sequence 3 (genes listed for only part of it)]
(1) UDP => dUDP. dUDP + Thioredoxin disulfide + H2O <=> Thioredoxin + UDP (R02018, EC 1.17.4.1). Catalysed by ribonucleoside-diphosphate reductase alpha chain: CSCA_3644.
(2) dUDP <=> dUTP. Reaction R02331. No gene is listed for this step.
(3) dUTP => dUMP. dUTP + H2O <=> dUMP + Diphosphate (R02100, EC 3.6.1.23). Catalysed by dUTP diphosphatase: CSCA_2737.
(4) dUMP => dTMP. 5,10-Methylenetetrahydrofolate + dUMP + NADPH + H+ <=> Tetrahydrofolate + dTMP + NADP+ (R06613, EC 2.1.1.148). Catalysed by thymidylate synthase (FAD): CSCA_4266.
(5) dTMP => dTDP. ATP + dTMP <=> ADP + dTDP (R02094, EC 2.7.4.9). Catalysed by dTMP kinase: CSCA_4044.
(6) dTDP <=> dTTP. Reaction R02093. No gene is listed for this step.

[Reaction sequence 4 (genes listed for only part of it)]
(1) UMP <=> UDP. ATP + UMP <=> ADP + UDP (R00158, EC 2.7.4.22). Catalysed by uridylate kinase: CSCA_2790.
(2) UDP <=> UTP. Reaction R00156. No gene is listed for this step.
(3) UTP => CTP. ATP + UTP + Ammonia <=> ADP + Orthophosphate + CTP (R00571, EC 6.3.4.2). Catalysed by CTP synthase: CSCA_3938. Alternatively: ATP + UTP + L-Glutamine + H2O <=> ADP + Orthophosphate + CTP + L-Glutamate (R00573, EC 6.3.4.2). Catalysed by CTP synthase: CSCA_3938.
(4) CTP <=> CDP. Reaction R00570. No gene is listed for this step.

[Further reactions]
* Uracil => UMP. UMP + Diphosphate <=> Uracil + 5-Phospho-alpha-D-ribose 1-diphosphate (R00966, EC 2.4.2.9). Catalysed by uracil phosphoribosyltransferase: CSCA_3924; pyrimidine operon attenuation protein / uracil phosphoribosyltransferase: CSCA_3100.
* UMP => Uridine. UMP + H2O <=> Uridine + Orthophosphate (R00963, EC 3.1.3.5). Catalysed by 5'/3'-nucleotidase: CSCA_3597; 2',3'-cyclic-nucleotide 2'-phosphodiesterase / 3'-nucleotidase / 5'-nucleotidase: CSCA_3573.
* Uridine => UMP. ATP + Uridine <=> ADP + UMP (R00964, EC 2.7.1.48). Catalysed by uridine kinase: CSCA_2875, CSCA_3871.
* Uracil <=> Pseudouridine 5'-phosphate. Uracil + D-Ribose 5-phosphate <=> Pseudouridine 5'-phosphate + H2O (R01055, EC 4.2.1.70). Catalysed by pseudouridylate synthase: CSCA_5163.
* Uridine => UMP. UTP + Uridine <=> UDP + UMP (R00967). Catalysed by uridine kinase: CSCA_2875, CSCA_3871.
* Uridine => UMP. GTP + Uridine <=> GDP + UMP (R00968, EC 2.7.1.48). Catalysed by uridine kinase: CSCA_2875, CSCA_3871.
* Uridine => UMP. ITP + Uridine <=> IDP + UMP (R00970). Catalysed by uridine kinase: CSCA_2875, CSCA_3871.
* Uridine <=> Uracil. Uridine + Orthophosphate <=> Uracil + alpha-D-Ribose 1-phosphate (R01876, EC 2.4.2.2, 2.4.2.3). Catalysed by pyrimidine-nucleoside phosphorylase: CSCA_3781; uridine phosphorylase: CSCA_1558, CSCA_2079; purine/pyrimidine-nucleoside phosphorylase: CSCA_0868.
* Uridine => UMP. dGTP + Uridine <=> dGDP + UMP (R01880). Catalysed by uridine kinase: CSCA_2875, CSCA_3871.
* Uridine => UMP. dTTP + Uridine <=> dTDP + UMP (R02097). Catalysed by uridine kinase: CSCA_2875, CSCA_3871.
* Uridine => UMP. dCTP + Uridine <=> dCDP + UMP (R02327). Catalysed by uridine kinase: CSCA_2875, CSCA_3871.
* Uridine => UMP. dUTP + Uridine <=> dUDP + UMP (R02332). Catalysed by uridine kinase: CSCA_2875, CSCA_3871.
* dUMP => dUDP. ATP + dUMP <=> ADP + dUDP (R02098, EC 2.7.4.9). Catalysed by dTMP kinase: CSCA_4044.
* dUMP => Deoxyuridine. dUMP + H2O <=> Deoxyuridine + Orthophosphate (R02102, EC 3.1.3.5). Catalysed by 5'/3'-nucleotidase: CSCA_3597; 2',3'-cyclic-nucleotide 2'-phosphodiesterase / 3'-nucleotidase / 5'-nucleotidase: CSCA_3573.
* Deoxyuridine => dUMP. ATP + Deoxyuridine <=> ADP + dUMP (R02099, EC 2.7.1.21). Catalysed by thymidine kinase: CSCA_3934.
* Deoxyuridine <=> Uracil. Deoxyuridine + Orthophosphate <=> Uracil + 2-Deoxy-D-ribose 1-phosphate (R02484, EC 2.4.2.2, 2.4.2.3). Catalysed by pyrimidine-nucleoside phosphorylase: CSCA_3781; uridine phosphorylase: CSCA_1558, CSCA_2079.
* dTMP => Thymidine. dTMP + H2O <=> Thymidine + Orthophosphate (R01569, EC 3.1.3.5). Catalysed by 5'/3'-nucleotidase: CSCA_3597; 2',3'-cyclic-nucleotide 2'-phosphodiesterase / 3'-nucleotidase / 5'-nucleotidase: CSCA_3573.
* Thymidine => dTMP. ATP + Thymidine <=> ADP + dTMP (R01567, EC 2.7.1.21). Catalysed by thymidine kinase: CSCA_3934.
* Thymidine <=> Thymine + 2-Deoxy-D-ribose 1-phosphate. Thymidine + Orthophosphate <=> Thymine + 2-Deoxy-D-ribose 1-phosphate (R01570, EC 2.4.2.2). Catalysed by pyrimidine-nucleoside phosphorylase: CSCA_3781; purine/pyrimidine-nucleoside phosphorylase: CSCA_0868.
* dTTP => dTMP. dTTP + H2O <=> dTMP + Diphosphate (R11323, EC 3.6.1.-). Catalysed by nucleoside triphosphate pyrophosphatase: CSCA_4957.
* UTP => UMP. UTP + H2O <=> UMP + Diphosphate (R00662, EC 3.6.1.-). Catalysed by nucleoside triphosphate pyrophosphatase: CSCA_4957.
* UTP => dUTP. UTP + Formate <=> dUTP + CO2 + H2O (R11635, EC 1.1.98.6). Catalysed by ribonucleoside-triphosphate reductase (formate): CSCA_3999.
* CTP => CMP. CTP + H2O <=> CMP + Diphosphate (R00515, EC 3.6.1.-). Catalysed by nucleoside triphosphate pyrophosphatase: CSCA_4957.
* Cytosine <=> Cytidine. Cytidine + Orthophosphate <=> Cytosine + alpha-D-Ribose 1-phosphate (R02296, EC 2.4.2.2). Catalysed by pyrimidine-nucleoside phosphorylase: CSCA_3781; purine/pyrimidine-nucleoside phosphorylase: CSCA_0868.
* Cytidine => CMP. ATP + Cytidine <=> ADP + CMP (R00513, EC 2.7.1.48). Catalysed by uridine kinase: CSCA_2875, CSCA_3871.
* CMP => Cytidine. CMP + H2O <=> Cytidine + Orthophosphate (R00511, EC 3.1.3.5). Catalysed by 5'/3'-nucleotidase: CSCA_3597; 2',3'-cyclic-nucleotide 2'-phosphodiesterase / 3'-nucleotidase / 5'-nucleotidase: CSCA_3573.
* Cytidine => CMP. UTP + Cytidine <=> UDP + CMP (R00516). Catalysed by uridine kinase: CSCA_2875, CSCA_3871.
* CMP <=> CDP. ATP + CMP <=> ADP + CDP (R00512, EC 2.7.4.25). Catalysed by CMP/dCMP kinase: CSCA_1361.
* CDP => dCDP. dCDP + Thioredoxin disulfide + H2O <=> Thioredoxin + CDP (R02024, EC 1.17.4.1). Catalysed by ribonucleoside-diphosphate reductase alpha chain: CSCA_3644.
* dCMP => dUMP. dCMP + H2O <=> dUMP + Ammonia (R01663, EC 3.5.4.12). Catalysed by dCMP deaminase: CSCA_3922.
* dCMP => Deoxycytidine. dCMP + H2O <=> Deoxycytidine + Orthophosphate (R01664, EC 3.1.3.5). Catalysed by 5'/3'-nucleotidase: CSCA_3597; 2',3'-cyclic-nucleotide 2'-phosphodiesterase / 3'-nucleotidase / 5'-nucleotidase: CSCA_3573.
* dCMP <=> dCDP. ATP + dCMP <=> ADP + dCDP (R01665, EC 2.7.4.25). Catalysed by CMP/dCMP kinase: CSCA_1361.
* Deoxycytidine => Deoxyuridine. Deoxycytidine + H2O <=> Deoxyuridine + Ammonia (R02485, EC 3.5.4.5). Catalysed by cytidine deaminase: CSCA_3784.
* Cytidine => CMP. GTP + Cytidine <=> GDP + CMP (R00517, EC 2.7.1.48). Catalysed by uridine kinase: CSCA_2875, CSCA_3871.
* Cytidine => CMP. dATP + Cytidine <=> dADP + CMP (R01548). Catalysed by uridine kinase: CSCA_2875, CSCA_3871.
* Cytidine => Uridine. Cytidine + H2O <=> Uridine + Ammonia (R01878, EC 3.5.4.5). Catalysed by cytidine deaminase: CSCA_3784.
* Cytidine => CMP. dGTP + Cytidine <=> dGDP + CMP (R02091). Catalysed by uridine kinase: CSCA_2875, CSCA_3871.
* Cytidine => CMP. dCTP + Cytidine <=> dCDP + CMP (R02371). Catalysed by uridine kinase: CSCA_2875, CSCA_3871.
* Cytidine => CMP. dUTP + Cytidine <=> dUDP + CMP (R02372). Catalysed by uridine kinase: CSCA_2875, CSCA_3871.
* CTP => dCTP. CTP + Formate <=> dCTP + CO2 + H2O (R11636, EC 1.1.98.6). Catalysed by ribonucleoside-triphosphate reductase (formate): CSCA_3999.
* Pseudouridine => Pseudouridine 5'-phosphate. ATP + Pseudouridine <=> ADP + Pseudouridine 5'-phosphate (R03315, EC 2.7.1.83). Catalysed by pseudouridine kinase: CSCA_5162.
* 2',3'-Cyclic UMP => 3'-UMP. 2',3'-Cyclic UMP + H2O <=> 3'-UMP (R03538, EC 3.1.4.16). Catalysed by 2',3'-cyclic-nucleotide 2'-phosphodiesterase / 3'-nucleotidase / 5'-nucleotidase: CSCA_3573.
* 3'-UMP => Uridine. 3'-UMP + H2O <=> Uridine + Orthophosphate (R01877, EC 3.1.3.6). Catalysed by 5'/3'-nucleotidase: CSCA_3597; 2',3'-cyclic-nucleotide 2'-phosphodiesterase / 3'-nucleotidase / 5'-nucleotidase: CSCA_3573.
* 2',3'-Cyclic CMP => 3'-CMP. 2',3'-Cyclic CMP + H2O <=> 3'-CMP (R03929, EC 3.1.4.16). Catalysed by 2',3'-cyclic-nucleotide 2'-phosphodiesterase / 3'-nucleotidase / 5'-nucleotidase: CSCA_3573.
* 3'-CMP => Cytidine. 3'-CMP + H2O <=> Cytidine + Orthophosphate (R02370, EC 3.1.3.6). Catalysed by 5'/3'-nucleotidase: CSCA_3597; 2',3'-cyclic-nucleotide 2'-phosphodiesterase / 3'-nucleotidase / 5'-nucleotidase: CSCA_3573.

[Compounds on the reference map, across all species]
UDP; DNA; RNA; CMP; CTP; L-Glutamine; UTP; Urea; beta-Alanine; UMP; Uracil; CDP; 5-Phospho-alpha-D-ribose 1-diphosphate; Carbamoyl phosphate; Thymine; Thymidine; 3-Oxopropanoate; dCMP; Orotate; Uridine; (S)-Dihydroorotate; dTDP; dTMP; dUMP; Cytosine; Malonate; 5,6-Dihydrouracil; N-Carbamoyl-L-aspartate; dCTP; dTTP; dUTP; Cytidine; Deoxyuridine; 2-Deoxy-D-ribose 1-phosphate; dCDP; Barbiturate; Deoxycytidine; 3',5'-Cyclic CMP; 3-Hydroxypropanoate; Orotidine 5'-phosphate; Pseudouridine 5'-phosphate; (R)-3-Amino-2-methylpropanoate; dUDP; 3'-UMP; Carbamate; Pseudouridine; Methylmalonate; 2',3'-Cyclic CMP; 2',3'-Cyclic UMP; 5-Methylcytosine; 3-Ureidopropionate; 5-Hydroxymethyldeoxycytidylate; 5-Methylbarbiturate; 3'-CMP; P1,P4-Bis(5'-uridyl) tetraphosphate; 2'-Deoxy-5-hydroxymethylcytidine-5'-diphosphate; 2'-Deoxy-5-hydroxymethylcytidine-5'-triphosphate; 3-Oxo-3-ureidopropanoate; (Z)-3-Ureidoacrylate peracid; (Z)-3-Peroxyaminoacrylate; Aminoacrylate; Ureidoacrylate; 3-Oxo-3-ureidoisobutyrate; (R)-5,6-Dihydrothymine; (R)-3-Ureidoisobutyrate; 3',5'-Cyclic UMP

This pathway is Pyrimidine metabolism - Clostridium scatologenes.
KEGG pathway csq00240
Class: Metabolism > Nucleotide metabolism

[Modules complete in this genome]
* De novo pyrimidine biosynthesis, glutamine (+ PRPP) => UMP (M00051)

[Related pathways]
* Pentose phosphate pathway; Arginine biosynthesis; Alanine, aspartate and glutamate metabolism; Valine, leucine and isoleucine degradation; beta-Alanine metabolism
